Molybdopterin biosynthesis in [Mannheimia] succiniciproducens MBEL55E

Class: Cofactor biosynthesis. Proteins placed by automatic annotation (unreviewed entries).

Member: molybdopterin synthase (EC 2.8.1.12). Genes: moaE (MS1024, Q65TS9)
  2 [molybdopterin-synthase sulfur-carrier protein]-C-terminal-Gly-aminoethanethioate + cyclic pyranopterin phosphate + H2O = molybdopterin + 2 [molybdopterin-synthase sulfur-carrier protein]-C-terminal Gly-Gly + 2 H(+) [RHEA:26333]
Member: molybdopterin adenylyltransferase (EC 2.7.7.75). Genes: moaB (MS0425, Q65VH8)
  molybdopterin + ATP + H(+) = adenylyl-molybdopterin + diphosphate [RHEA:31331]
Member: molybdopterin molybdotransferase (EC 2.10.1.1). Genes: moeA (MS1005, Q65TU8)
  adenylyl-molybdopterin + molybdate = Mo-molybdopterin + AMP + H(+) [RHEA:35047]
Other members. Genes: moaD (MS1023, Q65TT0)
